Carbon fixation in photosynthetic organisms - Thalassospira marina
KEGG pathway thac00710
Organism: Thalassospira marina (Prokaryotes > Bacteria > Alphaproteobacteria > Thalassospira)
Projected from a reference pathway through KEGG orthologs, so not all of it need apply to this organism.
Class: Metabolism > Energy metabolism

CAM (Crassulacean acid metabolism), light (module M00169, complete in this genome)
(1) (S)-Malate <=> Pyruvate + CO2. (S)-Malate + NADP+ <=> Pyruvate + CO2 + NADPH + H+ (R00216, EC 1.1.1.40). Catalysed by malate dehydrogenase (oxaloacetate-decarboxylating)(NADP+): CSC3H3_03060, CSC3H3_19380.
(2) Pyruvate => Phosphoenolpyruvate. ATP + Pyruvate + Orthophosphate <=> AMP + Phosphoenolpyruvate + Diphosphate (R00206, EC 2.7.9.1). Catalysed by pyruvate, orthophosphate dikinase: CSC3H3_14110.

Reductive pentose phosphate cycle (Calvin cycle) (module M00165, partly present)
(1) CO2 + D-Ribulose 1,5-bisphosphate => 3-Phospho-D-glycerate. Reaction R00024. No gene is listed for this step.
(2) 3-Phospho-D-glycerate => 3-Phospho-D-glyceroyl phosphate. ATP + 3-Phospho-D-glycerate <=> ADP + 3-Phospho-D-glyceroyl phosphate (R01512, EC 2.7.2.3). Catalysed by phosphoglycerate kinase: pgk (CSC3H3_02170).
(3) 3-Phospho-D-glyceroyl phosphate => D-Glyceraldehyde 3-phosphate. D-Glyceraldehyde 3-phosphate + Orthophosphate + NAD+ <=> 3-Phospho-D-glyceroyl phosphate + NADH + H+ (R01061, EC 1.2.1.12). Catalysed by glyceraldehyde 3-phosphate dehydrogenase (phosphorylating): gap (CSC3H3_06835).
(4) D-Glyceraldehyde 3-phosphate <=> Glycerone phosphate (R01015, EC 5.3.1.1). Catalysed by triosephosphate isomerase (TIM): CSC3H3_10080.
(5) D-Glyceraldehyde 3-phosphate + Glycerone phosphate => D-Fructose 1,6-bisphosphate. D-Fructose 1,6-bisphosphate <=> Glycerone phosphate + D-Glyceraldehyde 3-phosphate (R01068, EC 4.1.2.13). Catalysed by fructose-bisphosphate aldolase, class II: CSC3H3_09265, CSC3H3_22350.
(6) D-Fructose 1,6-bisphosphate => D-Fructose 6-phosphate. D-Fructose 1,6-bisphosphate + H2O <=> D-Fructose 6-phosphate + Orthophosphate (R00762, EC 3.1.3.11). Catalysed by fructose-1,6-bisphosphatase I: CSC3H3_22345; fructose-1,6-bisphosphatase II / sedoheptulose-1,7-bisphosphatase: glpX (CSC3H3_07670).
(7) D-Fructose 6-phosphate + D-Glyceraldehyde 3-phosphate <=> D-Erythrose 4-phosphate + D-Xylulose 5-phosphate (R01067, EC 2.2.1.1). Catalysed by transketolase: tkt (CSC3H3_06840), tkt (CSC3H3_22330).
(8) D-Erythrose 4-phosphate + Glycerone phosphate => Sedoheptulose 1,7-bisphosphate. Sedoheptulose 1,7-bisphosphate <=> Glycerone phosphate + D-Erythrose 4-phosphate (R01829, EC 4.1.2.13). Catalysed by fructose-bisphosphate aldolase, class II: CSC3H3_09265, CSC3H3_22350.
(9) From the product of step 7: D-Erythrose 4-phosphate + D-Fructose 6-phosphate => Sedoheptulose 7-phosphate + D-Glyceraldehyde 3-phosphate. Sedoheptulose 7-phosphate + D-Glyceraldehyde 3-phosphate <=> D-Erythrose 4-phosphate + D-Fructose 6-phosphate (R08575, EC 2.2.1.2). Catalysed by transaldolase: fsa (CSC3H3_01730).
(10) From the product of step 8: Sedoheptulose 1,7-bisphosphate => Sedoheptulose 7-phosphate. Sedoheptulose 1,7-bisphosphate + H2O <=> Sedoheptulose 7-phosphate + Orthophosphate (R01845, EC 3.1.3.11, 3.1.3.37). Catalysed by fructose-1,6-bisphosphatase II / sedoheptulose-1,7-bisphosphatase: glpX.
(11) Sedoheptulose 7-phosphate + D-Glyceraldehyde 3-phosphate <=> D-Ribose 5-phosphate + D-Xylulose 5-phosphate (R01641, EC 2.2.1.1). Catalysed by transketolase: tkt.
(12) D-Ribose 5-phosphate <=> D-Ribulose 5-phosphate (R01056, EC 5.3.1.6). Catalysed by ribose 5-phosphate isomerase B: rpiB (CSC3H3_09755).
(13) From the product of step 11: D-Xylulose 5-phosphate => D-Ribulose 5-phosphate. D-Ribulose 5-phosphate <=> D-Xylulose 5-phosphate (R01529, EC 5.1.3.1). Catalysed by ribulose-phosphate 3-epimerase: CSC3H3_18375.
(14) D-Ribulose 5-phosphate => D-Ribulose 1,5-bisphosphate. Reaction R01523. No gene is listed for this step.

Further reactions
Oxaloacetate => (S)-Malate. (S)-Malate + NAD+ <=> Oxaloacetate + NADH + H+ (R00342, EC 1.1.1.37). Catalysed by malate dehydrogenase: mdh (CSC3H3_01640).
Oxaloacetate => Phosphoenolpyruvate. ATP + Oxaloacetate <=> ADP + Phosphoenolpyruvate + CO2 (R00341, EC 4.1.1.49). Catalysed by phosphoenolpyruvate carboxykinase (ATP): CSC3H3_00635.

Compounds on the reference map, across all species
H2O; CO2; Pyruvate; Oxaloacetate; L-Alanine; L-Aspartate; Phosphoenolpyruvate; D-Fructose 6-phosphate; Glycerone phosphate; D-Ribose 5-phosphate; D-Glyceraldehyde 3-phosphate; (S)-Malate; 3-Phospho-D-glycerate; D-Ribulose 5-phosphate; D-Xylulose 5-phosphate; 3-Phospho-D-glyceroyl phosphate; D-Erythrose 4-phosphate; D-Fructose 1,6-bisphosphate; Sedoheptulose 1,7-bisphosphate; D-Ribulose 1,5-bisphosphate; Sedoheptulose 7-phosphate

Modules complete in this genome
CAM (Crassulacean acid metabolism), light (M00169)

Related pathways
Glycolysis / Gluconeogenesis; Phenylalanine, tyrosine and tryptophan biosynthesis; Glyoxylate and dicarboxylate metabolism; Other carbon fixation pathways
